Organism: Virgibacillus necropolis. Proteins placed by automatic annotation (unreviewed entries).

Sub-pathway: 7,8-dihydroneopterin triphosphate from GTP
Step 1 of 1: GTP cyclohydrolase I (EC 3.5.4.16). Genes: folE2 (CFK40_11600, A0A221MDF4)
  GTP + H2O = 7,8-dihydroneopterin 3'-triphosphate + formate + H(+) [RHEA:17473]

Pathway: 7,8-dihydroneopterin triphosphate biosynthesis (cofactor biosynthesis) in Virgibacillus necropolis.
